Organism: Pseudomonas meliae. Proteins placed by automatic annotation (unreviewed entries).

Sub-pathway: pyridoxine 5'-phosphate from D-erythrose 4-phosphate
Step 2 of 5: 4-phosphoerythronate dehydrogenase (EC 1.1.1.290). Genes: pdxB (ALO64_01588, A0A0P9VQ77)
  4-phospho-D-erythronate + NAD(+) = (R)-3-hydroxy-2-oxo-4-phosphooxybutanoate + NADH + H(+) [RHEA:18829]
Step 3 of 5: phosphoserine transaminase (EC 2.6.1.52). Genes: serC (ALO64_00632, A0A0P9ZRH1)
  O-phospho-L-serine + 2-oxoglutarate = 3-phosphooxypyruvate + L-glutamate [RHEA:14329]
  4-(phosphooxy)-L-threonine + 2-oxoglutarate = (R)-3-hydroxy-2-oxo-4-phosphooxybutanoate + L-glutamate [RHEA:16573]
Step 4 of 5: 4-hydroxythreonine-4-phosphate dehydrogenase (EC 1.1.1.262). Genes: pdxA (ALO64_00021, A0A0P9UMJ7)
  4-(phosphooxy)-L-threonine + NAD(+) = 3-amino-2-oxopropyl phosphate + CO2 + NADH [RHEA:32275]
Step 5 of 5: pyridoxine 5'-phosphate synthase (EC 2.6.99.2). Genes: pdxJ (ALO64_02416, A0A0N8S2M4)
  3-amino-2-oxopropyl phosphate + 1-deoxy-D-xylulose 5-phosphate = pyridoxine 5'-phosphate + phosphate + 2 H2O + H(+) [RHEA:15265]

Pathway: pyridoxine 5'-phosphate biosynthesis (cofactor biosynthesis) in Pseudomonas meliae.
